Organism: Planococcus citreus. Proteins placed by automatic annotation (unreviewed entries).

Sub-pathway: phenylpyruvate from prephenate
Step 1 of 1: prephenate dehydratase (EC 4.2.1.51). Genes: pheA (DFR62_2005, A0A497YJ50)
  prephenate + H(+) = 3-phenylpyruvate + CO2 + H2O [RHEA:21648]

Pathway: L-phenylalanine biosynthesis (amino-acid biosynthesis) in Planococcus citreus.
